2-oxoglutarate decarboxylation to succinyl-CoA

Organism: Cucumis sativus
Source: CucumberCyc enzyme list, placed on PMN pathways by enzyme name (computationally predicted pathway/genome database)

Reactions in order:
1. 2-oxoglutarate + a [2-oxoglutarate dehydrogenase E2 protein] N6-lipoyl-L-lysine + H+ => a [2-oxoglutarate dehydrogenase E2 protein] N6-S-succinyldihydrolipoyl-L-lysine + CO2 (EC 1.2.4.2; 2OXOGLUTDECARB-RXN)
   enzyme: 2-oxoglutarate decarboxylase, encoded by Cucsa.002630, Cucsa.165420
   follows step 3
2. coenzyme A + a [2-oxoglutarate dehydrogenase E2 protein] N6-S-succinyldihydrolipoyl-L-lysine => succinyl-CoA + a [2-oxoglutarate dehydrogenase E2 protein] N6-dihydrolipoyl-L-lysine (EC 2.3.1.61; RXN0-1147)
   enzyme: dihydrolipoyltranssuccinylase, encoded by Cucsa.007330
3. a [2-oxoglutarate dehydrogenase E2 protein] N6-dihydrolipoyl-L-lysine + NAD+ => a [2-oxoglutarate dehydrogenase E2 protein] N6-lipoyl-L-lysine + NADH + H+ (EC 1.8.1.4; RXN-7716)
   no enzyme is linked to this step in the database

Genes (3): Cucsa.002630, Cucsa.165420, Cucsa.007330

Identifier: PWY-5084
Synonyms: 2-oxoglutarate dehydrogenase complex; 2-ketoglutarate dehydrogenase complex; 2-oxoglutarate dehydrogenase system; 2-ketoglutarate dehydrogenase system; α-ketoglutarate dehydrogenase system
Pathway class: Respiration
Evidence in the reference record: experimental

Summary (from the reference record of this pathway):
General Information: 2-oxo acid dehydrogenase complexes convert 2-oxo acids to the corresponding acyl-CoA derivatives and produce NADH and CO2 in an irreversible reaction. Five members of this family are known at present, including the pyruvate decarboxylase complex (PDHC, see pyruvate decarboxylation to acetyl CoA), the α-ketoglutarate dehydrogenase complex (OGDHC; this pathway) and the glycine decarboxylase complex (GDHC; see photorespiration). They all function at strategic points in (usually aerobic) catabolic pathways and are subject to stringent control [PMID 9655933]. With the exception of GDHC, the 2-oxo acid dehydrogenase complexes share a common structure. They consist of three main components, namely a 2-oxo acid dehydrogenase (E1), a dihydrolipoamide acyltransferase (E2), and dihydrolipoamide dehydrogenase (E3). In mitochondria, the E1 component is a heterodimer composed of two subunits. E1, which contains a thiamin diphosphate cofactor, catalyzes the binding of the 2-oxo acid to the lipoyl group of E2, which then transfers an acyl group (the nature of the acyl group depends on the particular enzyme) to coenzyme A, forming an acyl-CoA, while reducing the lipoyl group to dihydrolipoyl. E3 then transfers the protons to NAD+, forming NADH and restoring the dihydrolipoyllysine group back to lipoyllysine. The pathway illustrated here presents the reactions catalyzed by the α-ketoglutarate dehydrogenase complex, a key enzyme of the TCA cycle II (plants and fungi). These reactions are summarized by the general reaction 2-oxoglutarate + coenzyme A + NAD+ → succinyl-CoA + CO2 + NADH.
